Anther and pollen development

Organism: Capsicum annuum
Source: Plant Reactome R-CAN-8986768; GO: anther development (GO:0048653)

Inferred computationally, by protein orthology, from the curated rice pathway; names of forms and residue numbers follow that pathway's proteins.

Parent pathway: Reproductive structure development

Steps (the source gives no order):

Step 1. Localization of CP1
Outputs: Homologues of CP1
Location: extracellular region
Where:
  Homologues of CP1 = any of T459_30828, LOC107840240, T459_13056

Step 2. Localization of DEX1
Outputs: Homologues of DEX1
Location: endoplasmic reticulum membrane
Where:
  Homologues of DEX1 = any of LOC107842786, T459_25898

Step 3. Localization of DPW
Outputs: Homologues of DPW
Location: plastid
Where:
  Homologues of DPW = any of T459_26447, T459_08607

Members (7): LOC107840240, LOC107842786, T459_08607, T459_13056, T459_25898, T459_26447, T459_30828